Menaquinone biosynthesis in Leptothermofonsia sichuanensis E412

Genome GCF_019891175.1 (Cyanobacteriota); 9 of 12 orthologous groups present.

- MenF, Isochorismate synthase (COG1169; EC 5.4.4.2): J5X98_RS26345 (WP_223047953.1, 487 aa)
  chorismate = isochorismate
- MenD, 2-succinyl-5-enolpyruvyl-6-hydroxy-3-cyclohexene-1-carboxylate synthase (COG1165; EC 2.2.1.9): J5X98_RS26350 (WP_223047954.1, 580 aa)
  isochorismate + 2-oxoglutarate + H(+) = 5-enolpyruvoyl-6-hydroxy-2-succinyl-cyclohex-3-ene-1-carboxylate + CO2
- MenH, 2-succinyl-6-hydroxy-2,4-cyclohexadiene-1-carboxylate synthase (COG0596; EC 4.2.99.20): J5X98_RS00120 (WP_223048207.1, 251 aa), J5X98_RS00895 (WP_223048346.1, 287 aa), J5X98_RS00900 (WP_223048347.1, 320 aa), J5X98_RS01440 (WP_225938289.1, 283 aa), J5X98_RS02985 (WP_223048688.1, 254 aa), J5X98_RS06490 (WP_223049271.1, 270 aa), J5X98_RS07680 (WP_223049471.1, 302 aa), J5X98_RS09750 (WP_223049814.1, 304 aa), J5X98_RS09835 (WP_223049828.1, 283 aa), J5X98_RS12955 (WP_223050342.1, 295 aa), J5X98_RS14590 (WP_223046006.1, 290 aa), J5X98_RS16945 (WP_223050797.1, 296 aa), J5X98_RS22045 (WP_223047217.1, 297 aa), J5X98_RS22835 (WP_223047354.1, 283 aa), J5X98_RS23110 (WP_223047399.1, 294 aa), J5X98_RS23450 (WP_223047457.1, 298 aa), J5X98_RS24130 (WP_223050924.1, 317 aa), J5X98_RS27295 (WP_223050981.1, 289 aa)
  5-enolpyruvoyl-6-hydroxy-2-succinyl-cyclohex-3-ene-1-carboxylate = (1R,6R)-6-hydroxy-2-succinyl-cyclohexa-2,4-diene-1-carboxylate + pyruvate
- MenE/FadK, O-succinylbenzoic acid-CoA ligase (COG0318; EC 6.2.1.26): J5X98_RS06665 (WP_223049295.1, 814 aa), J5X98_RS26330 (WP_223047950.1, 476 aa)
  2-succinylbenzoate + ATP + CoA = 2-succinylbenzoyl-CoA + AMP + diphosphate
- MenB, 1,4-dihydroxy-2-naphthoyl-CoA synthase (COG0447; EC 4.1.3.36): J5X98_RS26355 (WP_223047955.1, 277 aa)
  2-succinylbenzoyl-CoA + H(+) = 1,4-dihydroxy-2-naphthoyl-CoA + H2O
- FadM, 1,4-dihydroxy-2-naphthoyl-CoA hydrolase (COG0824; EC 3.1.2.28): J5X98_RS02275 (WP_223048573.1, 163 aa), J5X98_RS10985 (WP_223050016.1, 141 aa)
  1,4-dihydroxy-2-naphthoyl-CoA + H2O = 1,4-dihydroxy-2-naphthoate + CoA + H(+)
- MenA, 1,4-dihydroxy-2-naphthoate polyprenyltransferase (COG1575; EC 2.5.1.74): J5X98_RS26340 (WP_223047952.1, 304 aa)
  an all-trans-polyprenyl diphosphate + 1,4-dihydroxy-2-naphthoate + H(+) = a 2-demethylmenaquinol + CO2 + diphosphate
- Add, 6-amino-6-deoxyfutalosine deaminase (COG1816; EC 3.5.4.40): J5X98_RS00720 (WP_223048313.1, 358 aa)
  6-amino-6-deoxyfutalosine + H2O + H(+) = futalosine + NH4(+)
- MtnN, Futalosine hydrolase (COG0775; EC 3.2.2.26): J5X98_RS13290 (WP_223050404.1, 229 aa)
  futalosine + H2O = dehypoxanthine futalosine + hypoxanthine
Not found in this genome: MenC (COG1441), MqnA (COG1427), MqnD (COG2107)
